Cell division > cytokinesis > endoplasmic reticulum (ER) reorganisation
Chenopodium quinoa, MapMan bin assignment (MapMan store resource 546)

Identifier: 13.4.5
Parent bin: Cell division > cytokinesis
Child terms with annotated genes: Cell division > cytokinesis > endoplasmic reticulum (ER) reorganisation > ER-tubule curvature-inducing protein (Reticulon) (16); Cell division > cytokinesis > endoplasmic reticulum (ER) reorganisation > ER tubulae formation factor (RHD3/RL) (2); Cell division > cytokinesis > endoplasmic reticulum (ER) reorganisation > regulatory E3 ubiquitin protein ligase (LUNAPARK) (2); Cell division > cytokinesis > endoplasmic reticulum (ER) reorganisation > ER body formation factor (NAIP) (5)

Cell division > cytokinesis > endoplasmic reticulum (ER) reorganisation > ER-tubule curvature-inducing protein (Reticulon) (16):
aur62004418-ra aur62031449-ra aur62015165-ra aur62022624-ra aur62037272-ra aur62017617-ra aur62030625-ra aur62024919-ra aur62021082-ra aur62019770-ra aur62039083-ra aur62010768-ra aur62002814-ra aur62025765-ra aur62010303-ra aur62041357-ra

Cell division > cytokinesis > endoplasmic reticulum (ER) reorganisation > ER tubulae formation factor (RHD3/RL) (2):
aur62009822-ra aur62038134-ra

Cell division > cytokinesis > endoplasmic reticulum (ER) reorganisation > regulatory E3 ubiquitin protein ligase (LUNAPARK) (2):
- aur62032666-ra
- aur62035301-ra

Cell division > cytokinesis > endoplasmic reticulum (ER) reorganisation > ER body formation factor (NAIP) (5):
aur62026897-ra, aur62040864-ra, aur62041200-ra, aur62043021-ra, aur62043023-ra
